Pathway: Nicotinate and nicotinamide metabolism - Ancylobacter polymorphus
KEGG pathway apol00760
Organism: Ancylobacter polymorphus (Prokaryotes > Bacteria > Alphaproteobacteria > Ancylobacter)
The steps and any description are KEGG's general ones. This genome's genes are matched to them by orthology.
Class: Metabolism > Metabolism of cofactors and vitamins

NAD biosynthesis, aspartate => quinolinate => NAD (module M00115, complete in this genome):
1. L-Aspartate => Iminoaspartate. L-Aspartate + Oxygen <=> Iminoaspartate + Hydrogen peroxide (R00481, EC 1.4.3.16). Catalysed by L-aspartate oxidase: K9D25_00400.
2. Iminoaspartate => Quinolinate. Quinolinate + 2 H2O + Orthophosphate <=> Iminoaspartate + Glycerone phosphate (R04292, EC 2.5.1.72). Catalysed by quinolinate synthase: nadA (K9D25_00395).
3. Quinolinate => Nicotinate D-ribonucleotide. Nicotinate D-ribonucleotide + Diphosphate + CO2 <=> Quinolinate + 5-Phospho-alpha-D-ribose 1-diphosphate (R03348, EC 2.4.2.19). Catalysed by nicotinate-nucleotide pyrophosphorylase (carboxylating): nadC (K9D25_00405).
4. Nicotinate D-ribonucleotide <=> Deamino-NAD+. ATP + Nicotinate D-ribonucleotide <=> Diphosphate + Deamino-NAD+ (R03005, EC 2.7.7.18). Catalysed by nicotinate-nucleotide adenylyltransferase: K9D25_07410.
5. Deamino-NAD+ => NAD+. ATP + Deamino-NAD+ + Ammonia <=> AMP + Diphosphate + NAD+ (R00189, EC 6.3.1.5). Catalysed by NAD+ synthase: K9D25_19410. Alternatively: ATP + Deamino-NAD+ + L-Glutamine + H2O <=> AMP + Diphosphate + NAD+ + L-Glutamate (R00257, EC 6.3.5.1). Catalysed by NAD+ synthase (glutamine-hydrolysing): K9D25_04475.

Further reactions:
  Nicotinate => 6-Hydroxynicotinate. Nicotinate + H2O + 2 Ferricytochrome <=> 6-Hydroxynicotinate + 2 Ferrocytochrome + 2 H+ (R09473, EC 1.17.2.1). Catalysed by nicotinate dehydrogenase subunit A: K9D25_22345; nicotinate dehydrogenase subunit B: K9D25_22340.
  Maleic acid <=> Fumarate (R01087, EC 5.2.1.1). Catalysed by maleate isomerase: K9D25_04115, K9D25_22005.
  Succinate semialdehyde => Succinate. Succinate semialdehyde + NAD+ + H2O <=> Succinate + NADH + H+ (R00713, EC 1.2.1.16). Catalysed by succinate-semialdehyde dehydrogenase / glutarate-semialdehyde dehydrogenase: K9D25_00980, K9D25_03935, K9D25_07735, K9D25_18535, K9D25_20015.
  Succinate semialdehyde => Succinate. Succinate semialdehyde + NADP+ + H2O <=> Succinate + NADPH + H+ (R00714, EC 1.2.1.16, 1.2.1.79). Catalysed by succinate-semialdehyde dehydrogenase / glutarate-semialdehyde dehydrogenase: K9D25_00980, K9D25_03935, K9D25_07735, K9D25_18535, K9D25_20015.
  Nicotinate D-ribonucleotide <=> Nicotinate. Nicotinate D-ribonucleotide + Diphosphate + ADP + Orthophosphate <=> Nicotinate + 5-Phospho-alpha-D-ribose 1-diphosphate + ATP + H2O + H+ (R01724, EC 6.3.4.21). Catalysed by nicotinate phosphoribosyltransferase: pncB (K9D25_13520).
  Nicotinate D-ribonucleotide => Nicotinate D-ribonucleoside. Nicotinate D-ribonucleotide + H2O <=> Nicotinate D-ribonucleoside + Orthophosphate (R03346, EC 3.1.3.5). Catalysed by 5'/3'-nucleotidase: surE (K9D25_14770).
  Deamino-NAD+ => Nicotinate D-ribonucleotide. Deamino-NAD+ + H2O <=> AMP + Nicotinate D-ribonucleotide (R03004, EC 3.6.1.22, 3.6.1.9). Catalysed by NAD+ diphosphatase: nudC (K9D25_02680); nucleoside triphosphate diphosphatase: mazG (K9D25_15290).
  NAD+ => Nicotinamide D-ribonucleotide. NAD+ + H2O <=> AMP + Nicotinamide D-ribonucleotide (R00103, EC 3.6.1.22, 3.6.1.9). Catalysed by NAD+ diphosphatase: nudC; nucleoside triphosphate diphosphatase: mazG.
  Nicotinamide D-ribonucleotide <=> NAD+. ATP + Nicotinamide D-ribonucleotide <=> Diphosphate + NAD+ (R00137, EC 2.7.7.18). Catalysed by nicotinate-nucleotide adenylyltransferase: K9D25_07410.
  NAD+ => NADP+. ATP + NAD+ <=> ADP + NADP+ (R00104, EC 2.7.1.23). Catalysed by NAD+ kinase: K9D25_17835.
  NAD+ <=> NADP+. NADPH + NAD+ <=> NADP+ + NADH (R00112, EC 1.6.1.1). Catalysed by NAD(P) transhydrogenase: sthA (K9D25_00515).
  NAD+ => Nicotinamide. NAD+ + Histone N6-acetyl-L-lysine + H2O <=> Nicotinamide + Histone-L-lysine + O-Acetyl-ADP-ribose + H+ (R10633, EC 2.3.1.286). Catalysed by NAD-dependent protein deacetylase/lipoamidase: K9D25_16610.
  NAD+ => Nicotinamide. NAD+ + Protein N6-acetyl-L-lysine + H2O <=> Nicotinamide + Protein lysine + O-Acetyl-ADP-ribose + H+ (R10634, EC 2.3.1.286). Catalysed by NAD-dependent protein deacetylase/lipoamidase: K9D25_16610.
  NAD+ <=> NADP+. NADPH + NAD+ + H+ <=> NADP+ + NADH + H+ (R13176, EC 7.1.1.1). Catalysed by proton-translocating NAD(P)+ transhydrogenase subunit alpha: K9D25_09140, K9D25_09145, K9D25_11600, K9D25_11605, K9D25_21885, K9D25_21890; proton-translocating NAD(P)+ transhydrogenase subunit beta: K9D25_09150, K9D25_11595, K9D25_21880.
  Nicotinamide D-ribonucleotide => Nicotinate D-ribonucleotide. Nicotinamide D-ribonucleotide + H2O <=> Nicotinate D-ribonucleotide + Ammonia (R02322, EC 3.5.1.42). Catalysed by nicotinamide-nucleotide amidase: K9D25_15230.
  Nicotinamide D-ribonucleotide => Nicotinamide-beta-riboside. Nicotinamide D-ribonucleotide + H2O <=> Nicotinamide-beta-riboside + Orthophosphate (R02323, EC 3.1.3.5). Catalysed by 5'/3'-nucleotidase: surE.

Modules complete in this genome:
  NAD biosynthesis, aspartate => quinolinate => NAD (M00115)
